A KEGG organism pathway
Organism: Vibrio alginolyticus (Prokaryotes > Bacteria > other Gammaproteobacteria > Vibrio)
Derived from the reference map by orthology, which does not show that the pathway is active here.

[Genes]
* N646_2622: translocase [K03070; EC 7.4.2.8]
* N646_1921: preprotein translocase subunit SecB [K03071]
* N646_2002: preprotein translocase subunit SecE [K03073]
* N646_1555: preprotein translocase subunit SecG [K03075]
* N646_2468: preprotein translocase subunit SecY [K03076]
* N646_1666: signal peptidase I [K03100; EC 3.4.21.89]
* N646_2686: Lipoprotein signal peptidase [K03101; EC 3.4.23.36]
* N646_1627: signal recognition particle subunit Ffh SRP54 [K03106; EC 3.6.5.4]
* N646_2052: fused signal recognition particle receptor [K03110]
* N646_2287: sec-independent protein translocase protein TatA [K03116]
* N646_2288: sec-independent protein translocase protein TatB [K03117]
* N646_2289: sec-independent protein translocase protein TatC [K03118]
* N646_2746: preprotein translocase subunit YajC [K03210]
* N646_2183: YidC/Oxa1 family membrane protein insertase [K03217]

The pathway described above: Protein export - Vibrio alginolyticus
KEGG pathway vag03060
Class: Genetic Information Processing > Folding, sorting and degradation
